Thiamine diphosphate biosynthesis in Micromonospora coxensis

Class: Cofactor biosynthesis. Proteins placed by automatic annotation (unreviewed entries).

Sub-pathway: 4-amino-2-methyl-5-diphosphomethylpyrimidine from 5-amino-1-(5-phospho-D-ribosyl)imidazole
Step 2 of 3: hydroxymethylpyrimidine kinase (EC 2.7.1.49); phosphooxymethylpyrimidine kinase (EC 2.7.4.7). Genes: GA0070614_2487 (A0A1C5IA36)
  4-amino-5-hydroxymethyl-2-methylpyrimidine + ATP = 4-amino-2-methyl-5-(phosphooxymethyl)pyrimidine + ADP + H(+) [RHEA:23096]
  4-amino-2-methyl-5-(phosphooxymethyl)pyrimidine + ATP = 4-amino-2-methyl-5-(diphosphooxymethyl)pyrimidine + ADP [RHEA:19893]

Sub-pathway: thiamine phosphate from 4-amino-2-methyl-5-diphosphomethylpyrimidine and 4-methyl-5-(2-phosphoethyl)-thiazole
Step 1 of 1: thiamine phosphate synthase (EC 2.5.1.3). Genes: thiE (GA0070614_2492, A0A1C5IAP7)
  2-(2-carboxy-4-methylthiazol-5-yl)ethyl phosphate + 4-amino-2-methyl-5-(diphosphooxymethyl)pyrimidine + 2 H(+) = thiamine phosphate + CO2 + diphosphate [RHEA:47848]
  4-methyl-5-(2-phosphooxyethyl)-thiazole + 4-amino-2-methyl-5-(diphosphooxymethyl)pyrimidine + H(+) = thiamine phosphate + diphosphate [RHEA:22328]
  2-[(2R,5Z)-2-carboxy-4-methylthiazol-5(2H)-ylidene]ethyl phosphate + 4-amino-2-methyl-5-(diphosphooxymethyl)pyrimidine + 2 H(+) = thiamine phosphate + CO2 + diphosphate [RHEA:47844]

Sub-pathway: thiamine diphosphate from thiamine phosphate
Step 1 of 1: thiamine-phosphate kinase (EC 2.7.4.16). Genes: thiL (GA0070614_4570, A0A1C5JGC5)
  thiamine phosphate + ATP = thiamine diphosphate + ADP [RHEA:15913]

Not placed at a step:
Member: glycine oxidase (EC 1.4.3.19). Genes: GA0070614_2491 (A0A1C5IA79)
  glycine + O2 + H2O = glyoxylate + H2O2 + NH4(+) [RHEA:11532]
Member: phosphomethylpyrimidine synthase (EC 4.1.99.17). Genes: thiC (GA0070614_2486, A0A1C5IAQ1)
  5-amino-1-(5-phospho-beta-D-ribosyl)imidazole + S-adenosyl-L-methionine = 4-amino-2-methyl-5-(phosphooxymethyl)pyrimidine + CO + 5'-deoxyadenosine + formate + L-methionine + 3 H(+) [RHEA:24840]
Member: thiazole synthase (EC 2.8.1.10). Genes: thiG (GA0070614_2489, A0A1C5IA90)
  [ThiS sulfur-carrier protein]-C-terminal-Gly-aminoethanethioate + 2-iminoacetate + 1-deoxy-D-xylulose 5-phosphate = [ThiS sulfur-carrier protein]-C-terminal Gly-Gly + 2-[(2R,5Z)-2-carboxy-4-methylthiazol-5(2H)-ylidene]ethyl phosphate + 2 H2O + H(+) [RHEA:26297]
